Malonyl-CoA biosynthesis in Thermaerobacter marianensis DSM 12885

Class: Lipid metabolism. Proteins placed by automatic annotation (unreviewed entries).

Sub-pathway: malonyl-CoA from acetyl-CoA
Step 1 of 1: biotin carboxylase (EC 6.3.4.14). Genes: Tmar_2260 (E6SKW5)
  N(6)-biotinyl-L-lysyl-[protein] + hydrogencarbonate + ATP = N(6)-carboxybiotinyl-L-lysyl-[protein] + ADP + phosphate + H(+) [RHEA:13501]
